Organism: Microbotryum lychnidis-dioicae p1A1 Lamole. Proteins placed by automatic annotation (unreviewed entries).

Other members. Genes: MVLG_01704 (U5H2X5), MVLG_03146 (U5H7B0)

Pathway: sphingolipid metabolism (lipid metabolism) in Microbotryum lychnidis-dioicae p1A1 Lamole.
